Pyrimidine metabolism - Achromobacter xylosoxidans A8
KEGG pathway axy00240
Organism: Achromobacter xylosoxidans A8 (Prokaryotes > Bacteria > Betaproteobacteria > Achromobacter)
Projected from a reference pathway through KEGG orthologs, so not all of it need apply to this organism.
Class: Metabolism > Nucleotide metabolism

Pyrimidine ribonucleotide biosynthesis, UMP => UDP/UTP,CDP/CTP (module M00052, complete in this genome):
1) UMP <=> UDP. ATP + UMP <=> ADP + UDP (R00158, EC 2.7.4.22). Catalysed by uridylate kinase: pyrH (AXYL_02803).
2) UDP <=> UTP. ATP + UDP <=> ADP + UTP (R00156, EC 2.7.4.6). Catalysed by nucleoside-diphosphate kinase: ndk (AXYL_02170).
3) UTP => CTP. ATP + UTP + Ammonia <=> ADP + Orthophosphate + CTP (R00571, EC 6.3.4.2). Catalysed by CTP synthase: pyrG (AXYL_01608). Alternatively: ATP + UTP + L-Glutamine + H2O <=> ADP + Orthophosphate + CTP + L-Glutamate (R00573, EC 6.3.4.2). Catalysed by CTP synthase: pyrG.
4) CTP <=> CDP. ATP + CDP <=> ADP + CTP (R00570, EC 2.7.4.6). Catalysed by nucleoside-diphosphate kinase: ndk.

Deoxyribonucleotide biosynthesis, ADP/GDP/CDP/UDP => dATP/dGTP/dCTP/dUTP (module M00053, complete in this genome):
1) ADP => dADP. dADP + Thioredoxin disulfide + H2O <=> Thioredoxin + ADP (R02017, EC 1.17.4.1). Catalysed by ribonucleoside-diphosphate reductase alpha chain: AXYL_00638; ribonucleoside-diphosphate reductase beta chain: nrdB (AXYL_00637).
2) dADP => dATP. ATP + dADP <=> ADP + dATP (R01137, EC 2.7.4.6). Catalysed by nucleoside-diphosphate kinase: ndk.
3) New starting compound: GDP => dGDP. dGDP + Thioredoxin disulfide + H2O <=> GDP + Thioredoxin (R02019, EC 1.17.4.1). Catalysed by ribonucleoside-diphosphate reductase alpha chain: AXYL_00638; ribonucleoside-diphosphate reductase beta chain: nrdB.
4) dGDP => dGTP. ATP + dGDP <=> ADP + dGTP (R01857, EC 2.7.4.6). Catalysed by nucleoside-diphosphate kinase: ndk.
5) New starting compound: CDP => dCDP. dCDP + Thioredoxin disulfide + H2O <=> Thioredoxin + CDP (R02024, EC 1.17.4.1). Catalysed by ribonucleoside-diphosphate reductase alpha chain: AXYL_00638; ribonucleoside-diphosphate reductase beta chain: nrdB.
6) dCDP <=> dCTP. ATP + dCDP <=> ADP + dCTP (R02326, EC 2.7.4.6). Catalysed by nucleoside-diphosphate kinase: ndk.
7) New starting compound: UDP => dUDP. dUDP + Thioredoxin disulfide + H2O <=> Thioredoxin + UDP (R02018, EC 1.17.4.1). Catalysed by ribonucleoside-diphosphate reductase alpha chain: AXYL_00638; ribonucleoside-diphosphate reductase beta chain: nrdB.
8) dUDP <=> dUTP. ATP + dUDP <=> ADP + dUTP (R02331, EC 2.7.4.6). Catalysed by nucleoside-diphosphate kinase: ndk.

De novo pyrimidine biosynthesis, glutamine (+ PRPP) => UMP (module M00051, partly present):
1) L-Glutamine => Carbamoyl phosphate. 2 ATP + L-Glutamine + HCO3- + H2O <=> 2 ADP + Orthophosphate + L-Glutamate + Carbamoyl phosphate (R00575, EC 6.3.5.5). Catalysed by carbamoyl-phosphate synthase large subunit: carB (AXYL_04992); carbamoyl-phosphate synthase small subunit: carA (AXYL_04993).
2) Carbamoyl phosphate => N-Carbamoyl-L-aspartate. Carbamoyl phosphate + L-Aspartate <=> Orthophosphate + N-Carbamoyl-L-aspartate (R01397, EC 2.1.3.2). Catalysed by aspartate carbamoyltransferase catalytic subunit: pyrB1 (AXYL_00606), pyrB2 (AXYL_01861).
3) N-Carbamoyl-L-aspartate <=> (S)-Dihydroorotate. (S)-Dihydroorotate + H2O <=> N-Carbamoyl-L-aspartate (R01993, EC 3.5.2.3). Catalysed by dihydroorotase: AXYL_00407, pyrX (AXYL_00607), pyrC (AXYL_00779).
4) (S)-Dihydroorotate <=> Orotate. (S)-Dihydroorotate + Quinone <=> Orotate + Hydroquinone (R01868, EC 1.3.5.2). Catalysed by dihydroorotate dehydrogenase: pyrD (AXYL_01022).
5) Orotate + 5-Phospho-alpha-D-ribose 1-diphosphate <=> Orotidine 5'-phosphate. Orotidine 5'-phosphate + Diphosphate <=> Orotate + 5-Phospho-alpha-D-ribose 1-diphosphate (R01870, EC 2.4.2.10). Catalysed by orotate phosphoribosyltransferase: pyrE (AXYL_06172).
6) Orotidine 5'-phosphate => UMP. Orotidine 5'-phosphate <=> UMP + CO2 (R00965, EC 4.1.1.23). Catalysed by orotidine-5'-phosphate decarboxylase: pyrF (AXYL_05557).

Pyrimidine deoxyribonucleotide biosynthesis, UDP => dTTP (module M00938, partly present):
1) UDP => dUDP. Reaction R02018 (AXYL_00638, nrdB), as in step 7 of module M00053.
2) dUDP <=> dUTP. Reaction R02331 (ndk), as in step 8 of module M00053.
3) dUTP => dUMP. Reaction R02100. No gene is listed for this step.
4) dUMP => dTMP. dUMP + 5,10-Methylenetetrahydrofolate <=> Dihydrofolate + dTMP (R02101, EC 2.1.1.45). Catalysed by thymidylate synthase: thyA (AXYL_05620).
5) dTMP => dTDP. ATP + dTMP <=> ADP + dTDP (R02094, EC 2.7.4.9). Catalysed by dTMP kinase: tmk (AXYL_02837).
6) dTDP <=> dTTP. ATP + dTDP <=> ADP + dTTP (R02093, EC 2.7.4.6). Catalysed by nucleoside-diphosphate kinase: ndk.

Pyrimidine degradation, uracil => beta-alanine, thymine => 3-aminoisobutanoate (module M00046, partly present):
1) Uracil <=> 5,6-Dihydrouracil. Reaction R00978 or R00977. No gene is listed for this step.
2) 5,6-Dihydrouracil <=> 3-Ureidopropionate. 5,6-Dihydrouracil + H2O <=> 3-Ureidopropionate (R02269, EC 3.5.2.2). Catalysed by dihydropyrimidinase: AXYL_06010.
3) 3-Ureidopropionate => beta-Alanine. 3-Ureidopropionate + H2O <=> beta-Alanine + CO2 + Ammonia (R00905, EC 3.5.1.6). Catalysed by beta-ureidopropionase / N-carbamoyl-L-amino-acid hydrolase: uraD (AXYL_01641), AXYL_02403, AXYL_02512, AXYL_03091, AXYL_03528, AXYL_04424.
4) New starting compound: Thymine <=> (R)-5,6-Dihydrothymine. Reaction R01415 or R11026. No gene is listed for this step.
5) (R)-5,6-Dihydrothymine <=> (R)-3-Ureidoisobutyrate. (R)-5,6-Dihydrothymine + H2O <=> (R)-3-Ureidoisobutyrate (R03055, EC 3.5.2.2). Catalysed by dihydropyrimidinase: AXYL_06010.
6) (R)-3-Ureidoisobutyrate => (R)-3-Amino-2-methylpropanoate. (R)-3-Ureidoisobutyrate + H2O <=> (R)-3-Amino-2-methylpropanoate + CO2 + Ammonia (R04666, EC 3.5.1.6). Catalysed by beta-ureidopropionase / N-carbamoyl-L-amino-acid hydrolase: uraD, AXYL_02403, AXYL_02512, AXYL_03091, AXYL_03528, AXYL_04424.

Further reactions:
(Z)-3-Ureidoacrylate peracid => (Z)-3-Peroxyaminoacrylate. (Z)-3-Ureidoacrylate peracid + H2O <=> (Z)-3-Peroxyaminoacrylate + Carbamate (R09947, EC 3.5.1.110). Catalysed by ureidoacrylate peracid hydrolase: AXYL_00648, AXYL_02697.
Uracil => UMP. UMP + Diphosphate <=> Uracil + 5-Phospho-alpha-D-ribose 1-diphosphate (R00966, EC 2.4.2.9). Catalysed by uracil phosphoribosyltransferase: upp (AXYL_05138).
UMP => Uridine. UMP + H2O <=> Uridine + Orthophosphate (R00963, EC 3.1.3.5). Catalysed by 5'-nucleotidase: AXYL_05921; 5'/3'-nucleotidase: surE (AXYL_03416); 5'-nucleotidase / UDP-sugar diphosphatase: ushA (AXYL_00279).
dUMP => dUDP. ATP + dUMP <=> ADP + dUDP (R02098, EC 2.7.4.9). Catalysed by dTMP kinase: tmk.
dUMP => Deoxyuridine. dUMP + H2O <=> Deoxyuridine + Orthophosphate (R02102, EC 3.1.3.5, 3.1.3.89). Catalysed by 5'-nucleotidase: AXYL_05921; 5'/3'-nucleotidase: surE; 5'-nucleotidase: AXYL_06891; 5'-nucleotidase / UDP-sugar diphosphatase: ushA.
dTMP => Thymidine. dTMP + H2O <=> Thymidine + Orthophosphate (R01569, EC 3.1.3.5, 3.1.3.89). Catalysed by 5'-nucleotidase: AXYL_05921; 5'/3'-nucleotidase: surE; 5'-nucleotidase: AXYL_06891; 5'-nucleotidase / UDP-sugar diphosphatase: ushA.
dTTP => dTMP. dTTP + H2O <=> dTMP + Diphosphate (R11323, EC 3.6.1.-). Catalysed by nucleoside triphosphate pyrophosphatase: maf2 (AXYL_02104).
Ureidoacrylate => Aminoacrylate + Carbamate. Ureidoacrylate + H2O <=> Aminoacrylate + Carbamate (R09980, EC 3.5.1.110). Catalysed by ureidoacrylate peracid hydrolase: AXYL_00648, AXYL_02697.
UTP => UMP. UTP + H2O <=> UMP + Diphosphate (R00662, EC 3.6.1.-). Catalysed by nucleoside triphosphate pyrophosphatase: maf2; UTP pyrophosphatase: AXYL_02796.
UTP => dUTP. UTP + Formate <=> dUTP + CO2 + H2O (R11635, EC 1.1.98.6). Catalysed by ribonucleoside-triphosphate reductase (formate): nrdD (AXYL_02917).
CTP => CMP. CTP + H2O <=> CMP + Diphosphate (R00515, EC 3.6.1.-). Catalysed by nucleoside triphosphate pyrophosphatase: maf2.
Cytosine => Uracil. Cytosine + H2O <=> Uracil + Ammonia (R00974, EC 3.5.4.1). Catalysed by cytosine/creatinine deaminase: codA (AXYL_00042).
CMP => Cytidine. CMP + H2O <=> Cytidine + Orthophosphate (R00511, EC 3.1.3.5). Catalysed by 5'-nucleotidase: AXYL_05921; 5'/3'-nucleotidase: surE; 5'-nucleotidase / UDP-sugar diphosphatase: ushA.
CMP <=> CDP. ATP + CMP <=> ADP + CDP (R00512, EC 2.7.4.25). Catalysed by CMP/dCMP kinase: cmk (AXYL_01716).
dCMP => Deoxycytidine. dCMP + H2O <=> Deoxycytidine + Orthophosphate (R01664, EC 3.1.3.5, 3.1.3.89). Catalysed by 5'-nucleotidase: AXYL_05921; 5'/3'-nucleotidase: surE; 5'-nucleotidase: AXYL_06891; 5'-nucleotidase / UDP-sugar diphosphatase: ushA.
dCMP <=> dCDP. ATP + dCMP <=> ADP + dCDP (R01665, EC 2.7.4.25). Catalysed by CMP/dCMP kinase: cmk.
2'-Deoxy-5-hydroxymethylcytidine-5'-diphosphate => 2'-Deoxy-5-hydroxymethylcytidine-5'-triphosphate. 2'-Deoxy-5-hydroxymethylcytidine-5'-diphosphate + ATP <=> 2'-Deoxy-5-hydroxymethylcytidine-5'-triphosphate + ADP (R00139, EC 2.7.4.6). Catalysed by nucleoside-diphosphate kinase: ndk.
dCTP => dUTP. dCTP + H2O <=> dUTP + Ammonia (R02325, EC 3.5.4.13). Catalysed by dCTP deaminase: dcd (AXYL_05645).
CTP => dCTP. CTP + Formate <=> dCTP + CO2 + H2O (R11636, EC 1.1.98.6). Catalysed by ribonucleoside-triphosphate reductase (formate): nrdD.
5-Methylcytosine => Thymine. 5-Methylcytosine + H2O <=> Thymine + Ammonia (R01411, EC 3.5.4.1). Catalysed by cytosine/creatinine deaminase: codA.
2',3'-Cyclic UMP => 3'-UMP. 2',3'-Cyclic UMP + H2O <=> 3'-UMP (R03538, EC 3.1.4.16). Catalysed by 2',3'-cyclic-nucleotide 2'-phosphodiesterase / 3'-nucleotidase: AXYL_03925.
3'-UMP => Uridine. 3'-UMP + H2O <=> Uridine + Orthophosphate (R01877, EC 3.1.3.6). Catalysed by 2',3'-cyclic-nucleotide 2'-phosphodiesterase / 3'-nucleotidase: AXYL_03925; 5'/3'-nucleotidase: surE.
2',3'-Cyclic CMP => 3'-CMP. 2',3'-Cyclic CMP + H2O <=> 3'-CMP (R03929, EC 3.1.4.16). Catalysed by 2',3'-cyclic-nucleotide 2'-phosphodiesterase / 3'-nucleotidase: AXYL_03925.
3'-CMP => Cytidine. 3'-CMP + H2O <=> Cytidine + Orthophosphate (R02370, EC 3.1.3.6). Catalysed by 2',3'-cyclic-nucleotide 2'-phosphodiesterase / 3'-nucleotidase: AXYL_03925; 5'/3'-nucleotidase: surE.

Modules complete in this genome:
Pyrimidine ribonucleotide biosynthesis, UMP => UDP/UTP,CDP/CTP (M00052)
Deoxyribonucleotide biosynthesis, ADP/GDP/CDP/UDP => dATP/dGTP/dCTP/dUTP (M00053)
